# Atrazine degradation - Candidatus Thiodictyon syntrophicum
KEGG pathway tsy00791
Organism: Candidatus Thiodictyon syntrophicum (Prokaryotes > Bacteria > other Gammaproteobacteria > Thiodictyon)
Genes are placed on KEGG's reference pathway by orthology. The organism may not use every step.
Only part of this genome's gene assignments is listed here.
Class: Metabolism > Xenobiotics biodegradation and metabolism

Reactions:
- Urea => CO2. Urea + H2O <=> CO2 + 2 Ammonia (R00131, EC 3.5.1.5). Catalysed by urease subunit alpha: THSYN_03745; urease subunit beta: THSYN_03750; urease subunit gamma: THSYN_03760.
- Urea => HCO3-. Urea + 2 H2O <=> HCO3- + 2 Ammonia (R13420, EC 3.5.1.5). Catalysed by urease subunit alpha: THSYN_03745; urease subunit beta: THSYN_03750; urease subunit gamma: THSYN_03760.
- Biuret => Urea-1-carboxylate. Biuret + H2O <=> Urea-1-carboxylate + Ammonia (R05563, EC 3.5.1.84). Catalysed by biuret amidohydrolase: THSYN_20640.
